Glycosylphosphatidylinositol-anchor biosynthesis in Propioniciclava flava

Class: Glycolipid biosynthesis. Proteins placed by automatic annotation (unreviewed entries).

Other members. Genes: C1706_11970 (A0A4V1Q752)
